Pyruvate oxidation in Thermanaerovibrio acidaminovorans DSM 6589

Genome GCF_000024905.1 (Synergistota); 4 of 10 orthologous groups present.

- PorA, Pyruvate:ferredoxin oxidoreductase or related 2-oxoacid:ferredoxin oxidoreductase, alpha subunit (COG0674; EC 1.2.7.1): TACI_RS02945 (WP_012869339.1, 353 aa), TACI_RS03085 (WP_012869366.1, 579 aa), TACI_RS04965 (WP_012869713.1, 374 aa), TACI_RS07400 (WP_012870177.1, 1175 aa)
  2 oxidized [2Fe-2S]-[ferredoxin] + pyruvate + CoA = 2 reduced [2Fe-2S]-[ferredoxin] + acetyl-CoA + CO2 + H(+)
- PorB, Pyruvate:ferredoxin oxidoreductase or related 2-oxoacid:ferredoxin oxidoreductase, beta subunit (COG1013; EC 1.2.7.1): TACI_RS02940 (WP_012869338.1, 249 aa), TACI_RS03090 (WP_012869367.1, 285 aa), TACI_RS04960 (WP_012869712.1, 271 aa), TACI_RS07400 (WP_012870177.1, 1175 aa)
  2 oxidized [2Fe-2S]-[ferredoxin] + pyruvate + CoA = 2 reduced [2Fe-2S]-[ferredoxin] + acetyl-CoA + CO2 + H(+)
- PorG, Pyruvate:ferredoxin oxidoreductase or related 2-oxoacid:ferredoxin oxidoreductase, gamma subunit (COG1014; EC 1.2.7.1): TACI_RS01885 (WP_012869131.1, 193 aa), TACI_RS02935 (WP_012869337.1, 185 aa), TACI_RS03085 (WP_012869366.1, 579 aa), TACI_RS04955 (WP_012869711.1, 185 aa), TACI_RS07400 (WP_012870177.1, 1175 aa)
  2 oxidized [2Fe-2S]-[ferredoxin] + pyruvate + CoA = 2 reduced [2Fe-2S]-[ferredoxin] + acetyl-CoA + CO2 + H(+)
- PflD, Pyruvate-formate lyase (COG1882; EC 2.3.1.54): TACI_RS07405 (WP_012870178.1, 786 aa)
  formate + acetyl-CoA = pyruvate + CoA
Not found in this genome: AcoB (COG0022), AceF (COG0508), AcoA (COG1071), PorD (COG1144), AceE (COG2609), PDC1 (COG3961)
